Organism: Aspergillus sydowii CBS 593.65. Proteins placed by automatic annotation (unreviewed entries).

Member: nitrite reductase [NAD(P)H] (EC 1.7.1.4); nitrite reductase (NADH) (EC 1.7.1.15). Genes: ASPSYDRAFT_38347 (A0A1L9TWA9)
  NH4(+) + 3 NAD(+) + 2 H2O = nitrite + 3 NADH + 5 H(+) [RHEA:24628]
  NH4(+) + 3 NADP(+) + 2 H2O = nitrite + 3 NADPH + 5 H(+) [RHEA:24632]

Pathway: nitrate reduction (assimilation) (nitrogen metabolism) in Aspergillus sydowii CBS 593.65.
